One subsystem of EMBL GEMs Neoasaia chiangmaiensis NBRC 101099, a genome-scale metabolic model of Neoasaia chiangmaiensis NBRC 101099: 3 reactions and 3 genes.
The model file names no subsystems; reactions are grouped by the subsystem or pathway that their identifiers have in BiGG, VMH, KEGG or MetaCyc, so a group may be only a fragment of its pathway.

1. Ribitol transport in via proton symporter
   H+ [extracellular space] + Ribitol [extracellular space] => H+ [cytosol] + Ribitol [cytosol]
   Genes: WP_077806573.1

2. Ribitol dehydrogenase, EC 1.1.1.56
   NAD+ + Ribitol <=> H+ + NADH + D-Ribulose  (cytosol)
   Genes: WP_025829352.1

3. RBK Dr, EC 2.7.1.16, 2.7.1.47
   ATP + D-Ribulose => ADP + H+ + D-Ribulose 5-phosphate  (cytosol)
   Genes: WP_077807741.1

Subsystem: Pentose and glucuronate interconversions